Organism: Plantimonas leprariae. Proteins placed by automatic annotation (unreviewed entries).

Member: magnesium chelatase (EC 6.6.1.1). Genes: bchI (F6X38_09040, A0A7V7PQH4)
  protoporphyrin IX + Mg(2+) + ATP + H2O = Mg-protoporphyrin IX + ADP + phosphate + 3 H(+) [RHEA:13961]
Other members. Genes: bchY (F6X38_09085, A0A7V7PQ91), bchZ (F6X38_09090, A0A7V7TX54)

Pathway: bacteriochlorophyll biosynthesis (porphyrin-containing compound metabolism) in Plantimonas leprariae.
